Exchange with the medium in the metabolic network seed_Opt171101_1 of Streptococcus pneumoniae (strain ATCC BAA-255 / R6)

- (EX_cpd00067_e): H(+) [extracellular region] <=> H(+) [model boundary]
- (EX_cpd00053_e): L-glutamine [extracellular region] <=> L-glutamine [model boundary]
- (EX_cpd00540_e): glycine betaine [extracellular region] <=> glycine betaine [model boundary]
- (EX_cpd00100_e): glycerol [extracellular region] <=> glycerol [model boundary]
- (EX_cpd00033_e): glycine [extracellular region] <=> glycine [model boundary]
- (EX_cpd00531_e): Hg(2+) [extracellular region] <=> Hg(2+) [model boundary]
- (EX_cpd00322_e): L-isoleucine [extracellular region] <=> L-isoleucine [model boundary]
- (EX_cpd00205_e): K(+) [extracellular region] <=> K(+) [model boundary]
- (EX_cpd00637_e): D-methionine [extracellular region] <=> D-methionine [model boundary]
- (EX_cpd00060_e): L-methionine [extracellular region] <=> L-methionine [model boundary]
- (EX_cpd00254_e): Mg(2+) [extracellular region] <=> Mg(2+) [model boundary]
- (EX_cpd00030_e): Mn(2+) [extracellular region] <=> Mn(2+) [model boundary]
- glutaconyl-CoA decarboxylase (EX_cpd00971_e): Na(+) [extracellular region] <=> Na(+) [model boundary]. EC 7.2.4.5
- (EX_cpd00355_e): beta-nicotinamide D-ribonucleotide [extracellular region] <=> beta-nicotinamide D-ribonucleotide [model boundary]
- (EX_cpd00007_e): O2 [extracellular region] <=> O2 [model boundary]
- (EX_cpd00064_e): L-ornithine [extracellular region] <=> L-ornithine [model boundary]
- (EX_cpd00118_e): putrescine [extracellular region] <=> putrescine [model boundary]
- (EX_cpd00220_e): riboflavin [extracellular region] <=> riboflavin [model boundary]
- (EX_cpd01030_e): salicin [extracellular region] <=> salicin [model boundary]
- (EX_cpd00048_e): sulfate [extracellular region] <=> sulfate [model boundary]
- (EX_cpd00264_e): spermidine [extracellular region] <=> spermidine [model boundary]
- (EX_cpd00156_e): L-valine [extracellular region] <=> L-valine [model boundary]
- (EX_cpd00309_e): xanthine [extracellular region] <=> xanthine [model boundary]
- (EX_cpd00034_e): Zn(2+) [extracellular region] <=> Zn(2+) [model boundary]
- (EX_cpd00224_e): L-arabinose [extracellular region] <=> L-arabinose [model boundary]
- (BIOMASS_EXT/EX_cpd11416_c): biomass [cytoplasm] <=> biomass [model boundary]
- (EX_cpd11582_e): Ala L Thr L [extracellular region] <=> Ala L Thr L [model boundary]
- (EX_cpd11586_e): Ala L glu L [extracellular region] <=> Ala L glu L [model boundary]
- (EX_cpd11583_e): L-alanyl-L-leucine [extracellular region] <=> L-alanyl-L-leucine [model boundary]
- (EX_cpd11581_e): Gly asn L [extracellular region] <=> Gly asn L [model boundary]
- (EX_cpd11592_e): Gly glu L [extracellular region] <=> Gly glu L [model boundary]
- (EX_cpd11588_e): Gly pro L [extracellular region] <=> Gly pro L [model boundary]
- (EX_cpd11590_e): Met L ala L [extracellular region] <=> Met L ala L [model boundary]
- (EX_cpd11576_e): L methionine R oxide [extracellular region] <=> L methionine R oxide [model boundary]
- (EX_cpd00138_e): D-mannose [extracellular region] <=> D-mannose [model boundary]
- (EX_cpd01914_e): L-methionine S-oxide [extracellular region] <=> L-methionine S-oxide [model boundary]
- (EX_cpd00314_e): D-mannitol [extracellular region] <=> D-mannitol [model boundary]
- (EX_cpd00009_e): phosphate [extracellular region] <=> phosphate [model boundary]
- (EX_cpd00129_e): L-proline [extracellular region] <=> L-proline [model boundary]
- (EX_cpd00076_e): sucrose [extracellular region] <=> sucrose [model boundary]
- (EX_cpd00073_e): urea [extracellular region] <=> urea [model boundary]
- (EX_cpd00305_e): thiamine [extracellular region] <=> thiamine [model boundary]
- (EX_cpd00082_e): D-fructose [extracellular region] <=> D-fructose [model boundary]
- (EX_cpd04097_e): Pb(2+) [extracellular region] <=> Pb(2+) [model boundary]
- (EX_cpd03696_e): hydroquinone O-beta-D-glucopyranoside [extracellular region] <=> hydroquinone O-beta-D-glucopyranoside [model boundary]
- (EX_cpd00208_e): alpha-lactose [extracellular region] <=> alpha-lactose [model boundary]
- (EX_cpd01329_e): alpha-maltohexaose [extracellular region] <=> alpha-maltohexaose [model boundary]
- (EX_cpd01262_e): alpha-maltotriose [extracellular region] <=> alpha-maltotriose [model boundary]
- (EX_cpd00794_e): alpha,alpha-trehalose [extracellular region] <=> alpha,alpha-trehalose [model boundary]
- (EX_cpd00122_e): N-acetyl-D-glucosamine [extracellular region] <=> N-acetyl-D-glucosamine [model boundary]
- (EX_cpd00092_e): Uracil [extracellular region] <=> Uracil [model boundary]
- (EX_cpd00107_e): L-leucine [extracellular region] <=> L-leucine [model boundary]
- (EX_cpd00179_e): D-maltose [extracellular region] <=> D-maltose [model boundary]
- (EX_cpd00027_e): D-glucose [extracellular region] <=> D-glucose [model boundary]
- (EX_cpd11589_e): glycyl-L-aspartate [extracellular region] <=> glycyl-L-aspartate [model boundary]
- (EX_cpd11580_e): glycyl-L-glutamine [extracellular region] <=> glycyl-L-glutamine [model boundary]
- (EX_cpd11591_e): glycyl-L-methionine [extracellular region] <=> glycyl-L-methionine [model boundary]
- (EX_cpd00051_e): L-arginine [extracellular region] <=> L-arginine [model boundary]
- (EX_cpd00104_e): biotin [extracellular region] <=> biotin [model boundary]
- (EX_cpd00063_e): Ca(2+) [extracellular region] <=> Ca(2+) [model boundary]. EC 3.6.3.8
- (EX_cpd01012_e): Cd(2+) [extracellular region] <=> Cd(2+) [model boundary]
- (EX_cpd01017_e): L-cysteinylglycine [extracellular region] <=> L-cysteinylglycine [model boundary]
- (EX_cpd00158_e): D-cellobiose [extracellular region] <=> D-cellobiose [model boundary]
- (EX_cpd00099_e): chloride [extracellular region] <=> chloride [model boundary]
- (EX_cpd00011_e): CO2 [extracellular region] <=> CO2 [model boundary]
- (EX_cpd00149_e): Co(2+) [extracellular region] <=> Co(2+) [model boundary]
- (EX_cpd00058_e): Cu(2+) [extracellular region] <=> Cu(2+) [model boundary]
- (EX_cpd00084_e): L-cysteine [extracellular region] <=> L-cysteine [model boundary]
- (EX_cpd00001_e): H2O [extracellular region] <=> H2O [model boundary]
- (EX_cpd10515_e): Fe(2+) [extracellular region] <=> Fe(2+) [model boundary]
- (EX_cpd10516_e): Fe(3+) [extracellular region] <=> Fe(3+) [model boundary]
- (EX_cpd11585_e): L-alanylglycine [extracellular region] <=> L-alanylglycine [model boundary]
- (EX_cpd11593_e): L-alanyl-L-aspartate [extracellular region] <=> L-alanyl-L-aspartate [model boundary]
- (EX_cpd15605_e): Gly-Phe [extracellular region] <=> Gly-Phe [model boundary]
- (EX_cpd15603_e): Gly-Cys [extracellular region] <=> Gly-Cys [model boundary]
- (EX_cpd15606_e): Gly-Tyr [extracellular region] <=> Gly-Tyr [model boundary]
- (EX_cpd11587_e): L-alanyl-L-glutamine [extracellular region] <=> L-alanyl-L-glutamine [model boundary]
- (EX_cpd11584_e): L-alanyl-L-histidine [extracellular region] <=> L-alanyl-L-histidine [model boundary]
- (EX_cpd15604_e): glycyl-L-leucine [extracellular region] <=> glycyl-L-leucine [model boundary]
